A KEGG organism pathway
Organism: Microlunatus sp. Gsoil 973 (Prokaryotes > Bacteria > Actinomycetota > Microlunatus)
The steps and any description are KEGG's general ones. This genome's genes are matched to them by orthology.

## Reactions
  5-Oxopentanoate <=> Glutarate. 5-Oxopentanoate + NAD+ + H2O <=> Glutarate + NADH + H+ (R02401, EC 1.2.1.20). Catalysed by succinate-semialdehyde dehydrogenase / glutarate-semialdehyde dehydrogenase: GJV80_00670, GJV80_09775, GJV80_11900.
  Glutaryl-CoA => Crotonoyl-CoA. Glutaryl-CoA + Electron-transferring flavoprotein <=> Crotonoyl-CoA + Reduced electron-transferring flavoprotein + CO2 (R02488, EC 1.3.8.6). Catalysed by glutaryl-CoA dehydrogenase: GJV80_22785.
  Crotonoyl-CoA => (S)-3-Hydroxybutanoyl-CoA. (S)-3-Hydroxybutanoyl-CoA <=> Crotonoyl-CoA + H2O (R03026, EC 4.2.1.17). Catalysed by enoyl-CoA hydratase: GJV80_05620.
  Acetoacetyl-CoA => Acetyl-CoA. 2 Acetyl-CoA <=> CoA + Acetoacetyl-CoA (R00238, EC 2.3.1.9). Catalysed by acetyl-CoA C-acetyltransferase: GJV80_05515.
  Enzyme N6-(dihydrolipoyl)lysine => Enzyme N6-(lipoyl)lysine. Enzyme N6-(dihydrolipoyl)lysine + NAD+ <=> Enzyme N6-(lipoyl)lysine + NADH + H+ (R07618, EC 1.8.1.4). Catalysed by dihydrolipoyl dehydrogenase: lpdA (GJV80_06330), GJV80_11750.
  4-Trimethylammoniobutanal => 4-Trimethylammoniobutanoate. 4-Trimethylammoniobutanal + NAD+ + H2O <=> 4-Trimethylammoniobutanoate + NADH + H+ (R03283, EC 1.2.1.3). Catalysed by aldehyde dehydrogenase (NAD+): GJV80_22760.

This pathway is Lysine degradation - Microlunatus sp. Gsoil 973.
KEGG pathway micg00310
Class: Metabolism > Amino acid metabolism
